Metabolic network bigg_iJN1463 of Pseudomonas putida (strain ATCC 47054 / DSM 6125 / CFBP 8728 / NCIMB 11950 / KT2440): one group of reactions.

- Hydroxymethylbilane synthase (HMBS): 4 porphobilinogen + H2O => hydroxymethylbilane + 4 NH4(+) [cytoplasm]. Genes: PP_0186
- 3-phosphoshikimate 1-carboxyvinyltransferase (PSCVT_copy1/PSCVT_copy2): 3-phosphoshikimate + phosphoenolpyruvate <=> 5-O-(1-carboxyvinyl)-3-phosphoshikimate + phosphate [cytoplasm]. Genes: PP_1770
- O-succinylhomoserine lyase (H2S) (SHSL2r): hydrogen sulfide + O-succinyl-L-homoserine => L-homocysteine + succinate [cytoplasm]. Genes: PP_2528
- Dihydropteroate synthase (DHPS): 4-aminobenzoate + 6-hydroxymethyl-7,8-dihydropterin => 7,8-dihydropteroate + H2O [cytoplasm]. Genes: PP_4717
- Dihydropteroate synthase (FOLD3): 4-aminobenzoate + (7,8-dihydropterin-6-yl)methyl diphosphate => diphosphate + 7,8-dihydropteroate [cytoplasm]. Genes: PP_4717
- O-acetyl-L-serine sulfhydrylase (SLCYSS): thiosulfate + O-acetyl-L-serine => acetate + S-Sulfo-L-cysteine [cytoplasm]. Genes: PP_1654
- O acetylhomoserine thiol lyase (AHSERL2): hydrogen sulfide + O Acetyl L homoserine => L-homocysteine + acetate [cytoplasm]. Genes: PP_2528 or PP_2001
- Selenomethionine adenosyltransferase (SELMETAT): L-selenomethionine + ATP + H2O => L-adenosylselenomethionine + diphosphate + phosphate [cytoplasm]. Genes: PP_4967
- Thiamine-phosphate diphosphorylase (TMPPP): 4-amino-2-methyl-5-(diphosphooxymethyl)pyrimidine + H(+) + 4-methyl-5-(2-phosphooxyethyl)-thiazole => diphosphate + thiamine phosphate [cytoplasm]. Genes: PP_4783
- Hydroxybenzoate octaprenyltransferase (HBZOPT): octaprenyl diphosphate + 4-hydroxybenzoate => diphosphate + 3-Octaprenyl-4-hydroxybenzoate + 3 H(+) [cytoplasm]. Genes: PP_5318
- Quinolinate synthase (QULNS): Iminoaspartate + dihydroxyacetone phosphate => quinolinate + phosphate + 2 H2O [cytoplasm]. Genes: PP_1231
- O-succinylhomoserine lyase (L-cysteine) (SHSL1): L-cysteine + O-succinyl-L-homoserine => L,L-cystathionine + H(+) + succinate [cytoplasm]. Genes: PP_4594 or PP_0659
- Heme O synthase (HEMEOS): farnesyl diphosphate + heme b + H2O => diphosphate + Fe(II)-heme o + H(+) [cytoplasm]. Genes: PP_0110 or PP_0816
- Cob(I)alamin adenosyltransferase (CBLAT): adenosylcob(III)alamin + triphosphate <=> Cbl + ATP [cytoplasm]. Genes: PP_1672
- UDP-N-acetylglucosamine 1-carboxyvinyltransferase (UAGCVT): UDP-N-acetyl-alpha-D-glucosamine + phosphoenolpyruvate => UDP-N-acetyl-3-O-(1-carboxyvinyl)-alpha-D-glucosamine + phosphate [cytoplasm]. Genes: PP_0964
- 3-deoxy -D-manno-octulosonic -acid 8-phosphate synthase (KDOPS): aldehydo-D-ribose 5-phosphate + phosphoenolpyruvate + H2O => 3-deoxy-alpha-D-manno-2-octulosonate-8-phosphate + phosphate [cytoplasm]. Genes: PP_1611 or PP_1807
- Methionine adenosyltransferase (METAT): ATP + L-methionine + H2O => diphosphate + S-adenosyl-L-methionine + phosphate [cytoplasm]. Genes: PP_4967
- Octaprenyl pyrophosphate synthase (OCTDPS): farnesyl diphosphate + 5 isopentenyl diphosphate => 5 diphosphate + octaprenyl diphosphate [cytoplasm]. Genes: PP_0687
- Cobinamide adenyltransferase (CBIAT): adenosylcob(III)inamide + triphosphate <=> ATP + Cobinamide [cytoplasm]. Genes: PP_1672
- Riboflavin synthase (RBFSa): 2-hydroxy-3-oxobutyl phosphate + 5-amino-6-(D-ribitylamino)uracil => 6,7-dimethyl-8-(1-D-ribityl)lumazine + 3 H(+) + phosphate + 2 H2O [cytoplasm]. Genes: PP_2916 or PP_0515
- Geranyltranstransferase (GRTT): (2E)-geranyl diphosphate + 3 H(+) + isopentenyl diphosphate => diphosphate + farnesyl diphosphate [cytoplasm]. Genes: PP_0528
- Riboflavin synthase (RBFSb): 2 6,7-dimethyl-8-(1-D-ribityl)lumazine + H(+) => 5-amino-6-(D-ribitylamino)uracil + riboflavin [cytoplasm]. Genes: PP_0517
- Undecaprenyl diphosphate synthase (UDCPDPS): farnesyl diphosphate + 8 isopentenyl diphosphate => 8 diphosphate + undecaprenyl diphosphate [cytoplasm]. Genes: PP_1595
- Cob(I)yrinic acid a,c-diamide adenosyltransferase (CYRDAAT): ATP + Cob(I)yrinate a,c diamide => adenosylcob(III)yrinate a,c-diamide + triphosphate [cytoplasm]. Genes: PP_1672
- Cysteine synthase (CYSS): hydrogen sulfide + O-acetyl-L-serine => acetate + L-cysteine [cytoplasm]. Genes: PP_4571 or PP_1654
- 3-deoxy-D-arabino-heptulosonate 7-phosphate synthetase (DDPA): D-erythrose 4-phosphate + phosphoenolpyruvate + H2O => 7-phospho-2-dehydro-3-deoxy-D-arabino-heptonate + phosphate [cytoplasm]. Genes: PP_3080 or PP_2324 or PP_1866
- Dimethylallyltranstransferase (DMATT): dimethylallyl diphosphate + isopentenyl diphosphate => (2E)-geranyl diphosphate + diphosphate [cytoplasm]. Genes: PP_0528

Group: Transferases: transferring alkyl or aryl groups, other than methyl groups (EC 2.5)
